One subsystem of 2592067.3 (emmamglass/ProbioticsAndWomensHealth), a genome-scale metabolic model of Tsukamurella asaccharolytica: 8 reactions and 12 genes.
The model file names no subsystems; reactions are grouped by the subsystem or pathway that their identifiers have in BiGG, VMH, KEGG or MetaCyc, so a group may be only a fragment of its pathway.
Identifiers like tsm:ASU32_10140 are KEGG genes, often of other species, which seem to stand in for this genome's matching genes.

- Pyruvate + H+ + Glyceraldehyde3-phosphate => 1-deoxy-D-xylulose5-phosphate + CO2 in the cytosol. 1-Deoxy-D-Xylulose-5-Phosphate Synthase (EC 2.2.1.7), encoded by tsm:ASU32_10140 or tpr:Tpau_1889.
- Glycine => Iminoglycine + 2 H+ in the cytosol. glycine oxidase (EC 1.4.3.19), encoded by tsm:ASU32_21380.
- Toxopyrimidine + ATP <=> ADP + H+ + 4-Amino-5-phosphomethyl-2-methylpyrimidine in the cytosol. Hydroxymethylpyrimidine Kinase (Phosphorylating) (EC 2.7.1.49), encoded by tsm:ASU32_21320 or tsm:ASU32_21310.
- 4-Amino-5-phosphomethyl-2-methylpyrimidine + ATP <=> ADP + 4-Amino-2-methyl-5-diphosphomethylpyrimidine in the cytosol. Hydroxymethylpyrimidine Phosphokinase (EC 2.7.4.7), encoded by tsm:ASU32_21320 or tsm:ASU32_21310.
- 4-Methyl-5--2-phosphoethyl-thiazole + 4-Amino-2-methyl-5-diphosphomethylpyrimidine + H+ <=> PPi + Thiamine phosphate in the cytosol. Tmp-Ppase (EC 2.5.1.3), encoded by tsm:ASU32_21385 or agv:OJF2_58000.
- Thiamine phosphate + H2O => Thiamin + Phosphate + H+ in the cytosol. Rxnqt-4191.D (EC 3.1.3.-, 3.1.3.100, 3.1.3.2), encoded by tsm:ASU32_22690 or tsm:ASU32_17585 or llm:llmg_1854 or psuu:Psuf_007680.
- H2O + TPP <=> Phosphate + H+ + Thiamine phosphate in the cytosol. Thiamin Diphosphate Phosphohydrolase (EC 3.6.1.15), encoded by tsm:ASU32_17585 or psuu:Psuf_007680.
- ATP + Thiamine phosphate => ADP + TPP in the cytosol. ATP:thiamin-phosphate phosphotransferase (EC 2.7.4.16), encoded by tsm:ASU32_15825.

Genes: tsm:ASU32_22690, tsm:ASU32_17585, llm:llmg_1854, psuu:Psuf_007680, tsm:ASU32_21385, agv:OJF2_58000, tsm:ASU32_10140, tpr:Tpau_1889, tsm:ASU32_21380, tsm:ASU32_21320, tsm:ASU32_21310, tsm:ASU32_15825

Subsystem: Thiamine metabolism